Nostoc_muscorum_FACHB-395_SEED_model (elenagasl/regolith-fertilization-models): D-Glutamine and D-glutamate metabolism
Organism: Desmonostoc muscorum
4 reactions and 3 genes.
The model file names no subsystems; reactions are grouped by the subsystem or pathway that their identifiers have in BiGG, VMH, KEGG or MetaCyc, so a group may be only a fragment of its pathway.

reaction | equation | compartment | EC | gene rule | PMID
rxn00193_c0: glutamate racemase | L-Glutamate <-> D-Glutamate | cytosol_0 | 5.1.1.3 | fig|2692907.3.peg.5547 or fig|2692907.3.peg.2651 | -
rxn01157_c0: D glutamate hydro lyase cyclizing 5 oxo D proline forming | D-Glutamate <-> H2O + 5-Oxo-D-proline | cytosol_0 | 4.2.1.48 | fig|2692907.3.peg.9022 | -
rxn02008_c0: UDP-N-acetylmuramoyl-L-alanine:D-glutamate ligase(ADP-forming) | D-Glutamate + UDP-N-acetylmuramoyl-L-alanine + ATP -> ADP + UDP-N-acetylmuramoyl-L-alanyl-D-glutamate + H+ + Phosphate | cytosol_0 | 6.3.2.9 | unknown gene | -
rxn02286_c0: UDP-N-acetylmuramate:L-alanine ligase (ADP-forming) | L-Alanine + ATP + UDP-MurNAc -> ADP + UDP-N-acetylmuramoyl-L-alanine + H+ + Phosphate | cytosol_0 | 6.3.2.8 | unknown gene | -